One subsystem of 1192864.20 (emmamglass/ProbioticsAndWomensHealth), a genome-scale metabolic model of Leptospira mayottensis 200901116: 8 reactions and 11 genes.
The model file names no subsystems; reactions are grouped by the subsystem or pathway that their identifiers have in BiGG, VMH, KEGG or MetaCyc, so a group may be only a fragment of its pathway.
Identifiers like hmo:HM1_1592 are KEGG genes, often of other species, which seem to stand in for this genome's matching genes.

reaction | equation | compartment | EC | gene rule | PMID
Udp-N-Acetylmuramoyl-L-Alanyl-D-Glutamyl-L-Lysine:Alanyl-D-Alanine Ligase (Adp-Forming) | UDP-N-acetylmuramoyl-L-alanyl-D-glutamyl-L-lysine + ATP + Ala-Ala <-> UDP-N-acetylmuramoyl-L-alanyl-D-glutamyl-L-lysyl-D-alanyl-D-alanine + ADP + Phosphate + H+ | cytosol | 6.3.2.10 | hmo:HM1_1592 or net:Neut_0908 or dsf:UWK_01734 or lmay:DPV73_16875 or slac:SKTS_14590 | -
Undecaprenyl-diphosphate phosphohydrolase | Bactoprenyl diphosphate + H2O -> Undecaprenylphosphate + Phosphate + 2 H+ | cytosol | 3.6.1.27 | psed:DM292_00360 or ceb:B0D95_03505 or lmay:DPV73_12125 | -
Udpmurac(Oyl-L-Ala-D-Gamma-Glu-L-Lys-D-Ala-D-Ala):Undecaprenyl-Phosphate Phospho-N-Acetylmuramoyl-Pentapeptide-Transferase | UDPMurAc(oyl-L-Ala-D-gamma-Glu-L-Lys-D-Ala-D-Ala) + Undecaprenylphosphate <-> MurAc(oyl-L-Ala-D-gamma-Glu-L-Lys-D-Ala-D-Ala)-diphospho- undecaprenol + UMP | cytosol | 2.7.8.13 | lmay:DPV73_02745 | -
Udp-N-Acetylmuramoyl-L-Alanyl-Gamma-D-Glutamyl-Meso-2,6-Diaminopimeloyl-D-Alanyl-D-Alanine:Undecaprenyl-Phosphate Phospho-N-Acetylmuramoyl-Pentapeptide-Transferase | Undecaprenylphosphate + UDP-N-acetylmuramoyl-L-alanyl-D-glutamyl-6-carboxy-L-lysyl-D-alanyl- D-alanine <-> UMP + Undecaprenyl-diphospho-N-acetylmuramoyl-L-alanyl-D-glutamyl-meso-2-6-diaminopimeloyl-D-alanyl-D-alanine | cytosol | 2.7.8.13 | lmay:DPV73_02745 | -
Udp-N-Acetyl-D-Glucosamine:Undecaprenyl-Diphospho-N-Acetylmuramoyl-L-Alanyl-Gamma-D-Glutamyl-Meso-2,6-Diaminopimeloyl-D-Alanyl-D-Alanine 4-Beta-N-Acetylglucosaminlytransferase | Undecaprenyl-diphospho-N-acetylmuramoyl-L-alanyl-D-glutamyl-meso-2-6-diaminopimeloyl-D-alanyl-D-alanine + UDP-N-acetylglucosamine <-> Undecaprenyl-diphospho-N-acetylmuramoyl--N-acetylglucosamine-L-ala-D-glu-meso-2-6-diaminopimeloyl-D-ala-D-ala + UDP | cytosol | 2.4.1.227 | lxy:O159_16300 or lmay:DPV73_02755 | -
Udp-N-Acetyl-D-Glucosamine:N-Acetyl-Alpha-D-Muramyl(Oyl-L-Ala-Gamma-D-Glu-L-Lys-D-Ala-D-Ala)-Diphosphoundecaprenol 4-Beta-N-Acetylglucosaminlytransferase | MurAc(oyl-L-Ala-D-gamma-Glu-L-Lys-D-Ala-D-Ala)-diphospho- undecaprenol + UDP-N-acetylglucosamine <-> Undecaprenyl-diphospho-N-acetylmuramoyl-(N-acetylglucosamine)-L-alanyl-gamma-D-glutamyl-L-lysyl-D-alanyl-D-alanine + UDP | cytosol | 2.4.1.227 | lxy:O159_16300 or lmay:DPV73_02755 | -
UDP-N-acetylmuramoyl-L-alanyl-D-glutamate:L-lysine ligase | ATP + L-Lysine + UDP-N-acetylmuramoyl-L-alanyl-D-glutamate -> UDP-N-acetylmuramoyl-L-alanyl-gamma-D-glutamyl-L-lysine + ADP + Phosphate + H+ | cytosol | 6.3.2.7 | - | -
UDP-N-acetylmuramoyl-L-alanyl-D-glutamyl-L-lysine:alanyl-D-alanine | UDP-N-acetylmuramoyl-L-alanyl-gamma-D-glutamyl-L-lysine + ATP + Ala-Ala -> UDPMurAc(oyl-L-Ala-D-gamma-Glu-L-Lys-D-Ala-D-Ala) + ADP + Phosphate + H+ | cytosol | 6.3.2.10 | - | -

Genes: hmo:HM1_1592, net:Neut_0908, dsf:UWK_01734, lmay:DPV73_16875, slac:SKTS_14590, psed:DM292_00360, ceb:B0D95_03505, lmay:DPV73_12125, lxy:O159_16300, lmay:DPV73_02755, lmay:DPV73_02745

Subsystem: Peptidoglycan biosynthesis